Selenium Metabolism (SMP0473992)

Organism: Escherichia coli 042
Category: Metabolite Pathway / Metabolic
Propagated by homology from SMP0001908

Summary
The selenium metabolism begins with the introduction of selenate and selenite to the cytosol through a sulphate permease system. Once in the cell, selenate can be reduced to selenite through nitrate reductases A and Z. Selenite then interacts with glutathione and 2 hydrogen ions resulting in the release of 2 water molecules, a hydroxide molecule, a glutathione disulfide and a selenodiglutathione. The latter compound then reacts with NADPH+H resulting in the release of a NADP, a glutathione and a glutathioselenol. Glutathiolselenol can then be oxidize resulting in a a glutathiolselenol ion which can then interact with a water molecule resulting in a release of glutathion and selenium Glutathiolselenol can also react with NADPH and hydrogen ion resulting in a release of glutathione, NADP, a hydroxide molecule and a hydrogen selenide. This compound can react in a reversible reaction by being oxidized resulting in a hydrogen selenide ion . This compound can then be phosphorylated by interacting with an ATP and releasing a AMP, a phosphate and a selenophosphate.

Reactions among these elements
1. Selenite => Selenic acid
2. Selenite => Selenodiglutathione
3. Selenodiglutathione => glutathioselenol
4. glutathioselenol => Hydrogen selenide
5. Selenodiglutathione + Glutathione => Oxidized glutathione + glutathioselenol
6. Selenite + 4 Glutathione + 2 Hydrogen Ion => Selenodiglutathione + Oxidized glutathione + 3 Water

Genes in the diagram
cysU, cysA, cysW, narG, narH, narJ, narI, narV, narW, narY, narZ, napA, napB

Compounds and other labels in the diagram
Adenosine monophosphate; Adenosine triphosphate; Glutathione; glutathioselenium; glutathioselenol; Hydrogen Ion; Hydrogen selenide; hydrogen selenide ion; Hydroxide; NADP; NADPH; Oxidized glutathione; Phosphate; Selenic acid; Selenite; Selenium; Selenodiglutathione; Selenophosphate; Water

References
PMID 2233673, PMID 2674654, PMID 8905232, PMID 9278503, PMID 2832376, PMID 9097039, PMID 16738553, PMID 9097040